A KEGG organism pathway
Organism: Rahnella victoriana (Prokaryotes > Bacteria > Enterobacteria > Rahnella)
Projected from a reference pathway through KEGG orthologs, so not all of it need apply to this organism.

Reactions:
3-Oxo-OPC8-CoA => OPC6-CoA. OPC6-CoA + Acetyl-CoA <=> CoA + 3-Oxo-OPC8-CoA (R07891, EC 2.3.1.16). Catalysed by acetyl-CoA acyltransferase: fadA (J9880_06275), fadI (J9880_13855).
3-Oxo-OPC6-CoA => OPC4-CoA. OPC4-CoA + Acetyl-CoA <=> CoA + 3-Oxo-OPC6-CoA (R07895, EC 2.3.1.16). Catalysed by acetyl-CoA acyltransferase: fadA, fadI.
3-Oxo-OPC4-CoA => (+)-7-Isojasmonic acid CoA. (+)-7-Isojasmonic acid CoA + Acetyl-CoA <=> CoA + 3-Oxo-OPC4-CoA (R07899, EC 2.3.1.16). Catalysed by acetyl-CoA acyltransferase: fadA, fadI.
Phosphatidylcholine => (9Z,12Z,15Z)-Octadecatrienoic acid. Phosphatidylcholine + H2O <=> 1-Acyl-sn-glycero-3-phosphocholine + (9Z,12Z,15Z)-Octadecatrienoic acid (R07859, EC 3.1.1.4). Catalysed by phospholipase A1/A2: pldA (J9880_06660).
Phosphatidylcholine => (9Z,12Z,15Z)-Octadecatrienoic acid. Phosphatidylcholine + H2O <=> 2-Acyl-sn-glycero-3-phosphocholine + (9Z,12Z,15Z)-Octadecatrienoic acid (R07860, EC 3.1.1.32). Catalysed by phospholipase A1/A2: pldA.

The pathway described above: alpha-Linolenic acid metabolism - Rahnella victoriana
KEGG pathway rvc00592
Class: Metabolism > Lipid metabolism
